Organism: Anas platyrhynchos. Proteins placed by automatic annotation (unreviewed entries).

Member: aldose 1-epimerase (EC 5.1.3.3). Genes: Anapl_05486 (R0LML0)
  alpha-D-glucose = beta-D-glucose [RHEA:10264]
  alpha-D-galactose = beta-D-galactose [RHEA:28675]
Member: hexokinase (EC 2.7.1.1); glucokinase (EC 2.7.1.2). Genes: Anapl_06161 (R0M8D5)
  D-glucose + ATP = D-glucose 6-phosphate + ADP + H(+) [RHEA:17825]
  a D-hexose + ATP = a D-hexose 6-phosphate + ADP + H(+) [RHEA:22740]
  D-fructose + ATP = D-fructose 6-phosphate + ADP + H(+) [RHEA:16125]

Pathway: hexose metabolism (carbohydrate metabolism) in Anas platyrhynchos.
